Acinetobacter sp. NEB 394

Carbohydrate-active enzymes of this genome, by CAZy family (locus or protein name [GenBank protein]).
Taxonomy ID: 2743575
Lineage: cellular organisms; Bacteria; Pseudomonadati; Pseudomonadota; Gammaproteobacteria; Moraxellales; Moraxellaceae; Acinetobacter; unclassified Acinetobacter
Glycoside Hydrolases (GH) in 11 proteins; GlycosylTransferases (GT) in 18 proteins; Carbohydrate Esterases (CE) in 1 proteins; Carbohydrate-Binding Modules (CBM) in 5 proteins

GH3
  HUK62_03965 (NagZ) [QKY89767.1]
GH23
  HUK62_08570 [QKY90561.1]
  HUK62_15610 [QKY92131.1]
  HUK62_13320 [QKY91353.1]
  HUK62_13305 [QKY91350.1]
GH23+CBM50+CBM50+CBM50+CBM50+CBM50+CBM50+CBM50+CBM50
  HUK62_06815 [QKY90254.1]
GH25
  HUK62_02310 [QKY91993.1]
GH103
  HUK62_01080 [QKY91974.1]
  HUK62_12835 (MltB) [QKY91281.1]
GHnc
  HUK62_12840 [QKY92099.1]
  HUK62_07360 (MltG) [QKY90345.1]
GT2
  HUK62_15105 [QKY91653.1]
GT4
  HUK62_01320 [QKY91980.1]
  HUK62_01325 [QKY89324.1]
  HUK62_15325 [QKY91691.1]
  HUK62_01330 [QKY89325.1]
GT19
  HUK62_09455 (LpxB) [QKY90713.1]
GT25
  HUK62_15155 [QKY92129.1]
  HUK62_15150 [QKY91661.1]
GT28
  HUK62_00175 (MurG) [QKY89128.1]
GT30
  HUK62_00060 [QKY89105.1]
GT51
  HUK62_16440 (PonA) [QKY91876.1]
  HUK62_12225 (MrcB) [QKY91188.1]
  HUK62_06295 (MtgA) [QKY90163.1]
GT56
  HUK62_15135 [QKY91658.1]
GT119
  HUK62_10810 (RodA) [QKY90932.1]
  HUK62_02540 (FtsW) [QKY89522.1]
GT121
  HUK62_01250 [QKY89313.1]
GTnc
  HUK62_15100 [QKY91652.1]
CE11
  HUK62_00145 [QKY89122.1]
CBM50
  HUK62_02225 [QKY89470.1]
  HUK62_06770 [QKY90245.1]
  HUK62_14160 (LysM) [QKY91493.1]
CBMnc
  HUK62_10915 [QKY92082.1]